Organism: Schrenkiella parvula
Source: MapMan bin assignment (PLAZA 5.0)

Genes assigned to this bin (1):
- Sp3g18830

MapMan bin: Chromatin organisation > post-translational histone modification > histone lysine methylation > JmjC group histone demethylase activities > histone demethylase (PKDM12)
Identifier: 12.3.3.8.8
Parent bin: Chromatin organisation > post-translational histone modification > histone lysine methylation > JmjC group histone demethylase activities
